Glycolate biosynthesis in Zavarzinia compransoris

Class: Organic acid metabolism. Proteins placed by automatic annotation (unreviewed entries).

Sub-pathway: glycolate from 2-phosphoglycolate
Step 1 of 1: phosphoglycolate phosphatase (EC 3.1.3.18). Genes: gph (DKG75_00535, A0A317ED03)
  2-phosphoglycolate + H2O = glycolate + phosphate [RHEA:14369]
